# Bacterial secretion system - Duncaniella dubosii
KEGG pathway ddb03070
Organism: Duncaniella dubosii (Prokaryotes > Bacteria > Bacteroidota > Duncaniella)
Genes are placed on KEGG's reference pathway by orthology. The organism may not use every step.
Class: Environmental Information Processing > Membrane transport

[Genes]
* E7747_14425: TolC family protein [K12340]
* secE (E7747_06615): preprotein translocase subunit SecE [K03073]
* secG (E7747_04310): preprotein translocase subunit SecG [K03075]
* secY (E7747_02240): preprotein translocase subunit SecY [K03076]
* yajC (E7747_00080): preprotein translocase subunit YajC [K03210]
* yidC (E7747_05475): membrane protein insertase YidC [K03217]
* secA (E7747_07060): preprotein translocase subunit SecA [K03070; EC 7.4.2.8]
* ftsY (E7747_14020): signal recognition particle-docking protein FtsY [K03110]
* E7747_09755: twin-arginine translocase TatA/TatE family subunit [K03116]
* E7747_16305: twin-arginine translocase TatA/TatE family subunit [K03116]
* tatC (E7747_09750): twin-arginine translocase subunit TatC [K03118]
